Organism: Mediterraneibacter faecis. Proteins placed by automatic annotation (unreviewed entries).

Sub-pathway: malonyl-CoA from acetyl-CoA
Step 1 of 1: biotin carboxylase (EC 6.3.4.14). Genes: GMD21_07465 (A0A844KD91)
  N(6)-biotinyl-L-lysyl-[protein] + hydrogencarbonate + ATP = N(6)-carboxybiotinyl-L-lysyl-[protein] + ADP + phosphate + H(+) [RHEA:13501]
Step 1 of 1: acetyl-CoA carboxytransferase (EC 2.1.3.15). Genes: accA (GMD21_07460, A0A844KEN4)
  N(6)-carboxybiotinyl-L-lysyl-[protein] + acetyl-CoA = N(6)-biotinyl-L-lysyl-[protein] + malonyl-CoA [RHEA:54728]

Pathway: malonyl-CoA biosynthesis (lipid metabolism) in Mediterraneibacter faecis.
